Organism: Methanobrevibacter ruminantium M1. Proteins placed by automatic annotation (unreviewed entries).

Sub-pathway: isopentenyl diphosphate from (R)-mevalonate
Step 1 of 3: mevalonate kinase (EC 2.7.1.36). Genes: mvk (mru_0920, D3E2L0)
  (R)-mevalonate + ATP = (R)-5-phosphomevalonate + ADP + H(+) [RHEA:17065]

Pathway: isopentenyl diphosphate biosynthesis via mevalonate pathway (isoprenoid biosynthesis) in Methanobrevibacter ruminantium M1.
